One subsystem of EMBL GEMs Pseudoalteromonas rubra SCSIO 6842, a genome-scale metabolic model of Pseudoalteromonas rubra SCSIO 6842: 3 reactions and 3 genes.
The model file names no subsystems; reactions are grouped by the subsystem or pathway that their identifiers have in BiGG, VMH, KEGG or MetaCyc, so a group may be only a fragment of its pathway.

reaction | equation | compartment | EC | gene rule | PMID
Glycine C acetyltransferase  irreversible | L-2-Amino-3-oxobutanoate + CoA => Acetyl-CoA + Glycine | cytosol | 2.3.1.37 | PRUB_RS02095 [WP_010383020_1] | -
L-allo-Threonine Aldolase | L-Allo-threonine => Acetaldehyde + Glycine | cytosol | 4.1.2.5 | WP_049865142.1 or WP_058798350.1 | -
Threonine aldolase | L-Threonine => Acetaldehyde + Glycine | cytosol | 4.1.2.5 | WP_049865142.1 or WP_058798350.1 | -

Subsystem: Glycine, serine, alanine, and threonine metabolism